Protein modification > targeting peptide maturation > plastid > stromal processing peptidase (SPP)
Lotus japonicus, MapMan bin assignment (PLAZA 5.0)

Identifier: 18.11.3.5
Parent bin: Protein modification > targeting peptide maturation > plastid

Genes assigned to this bin (1):
- LjContig00222g0019593
